Psolitum (Penicillium-GEMs): pyruvate fermentation to butanoate
Organism: Penicillium solitum
3 reactions and 4 genes.
The model file names no subsystems; reactions are grouped by the subsystem or pathway that their identifiers have in BiGG, VMH, KEGG or MetaCyc, so a group may be only a fragment of its pathway.

1. (S)-3-hydroxybutanoyl-CoA dehydrogenase
   (S)-3-hydroxybutanoyl-CoA <-> crotonyl-CoA + H2O  (CCO-CYTOSOL)
   Genes: PENSP10T00000004249 or PENSP10T00000011445

2. butanoyl-CoA:electron-transfer flavoprotein 2,3-oxidoreductase
   crotonyl-CoA + a reduced electron-transfer flavoprotein -> an oxidized electron-transfer flavoprotein + H+ + butanoyl-CoA  (CCO-CYTOSOL)
   Genes: PENSP10T00000011910

3. no name ENZRXN-14680
   NAD+ + (S)-3-hydroxybutanoyl-CoA <-> NADH + H+ + acetoacetyl-CoA  (CCO-CYTOSOL)
   Genes: PENSP10T00000011762

Genes: PENSP10T00000004249, PENSP10T00000011445, PENSP10T00000011762, PENSP10T00000011910